# Naphthalene degradation - Corynebacterium confusum
KEGG pathway ccou00626
Organism: Corynebacterium confusum (Prokaryotes > Bacteria > Actinomycetota > Corynebacterium)
Projected from a reference pathway through KEGG orthologs, so not all of it need apply to this organism.
Class: Metabolism > Xenobiotics biodegradation and metabolism

[Reactions]
1-Hydroxymethylnaphthalene => 1-Naphthaldehyde. 1-Hydroxymethylnaphthalene + NAD+ <=> 1-Naphthaldehyde + NADH + H+ (R06917, EC 1.1.1.1). Catalysed by alcohol dehydrogenase, propanol-preferring: adh1 (CCONF_04160), adh2 (CCONF_04745).
(2-Naphthyl)methanol => 2-Naphthaldehyde. (2-Naphthyl)methanol + NAD+ <=> 2-Naphthaldehyde + NADH + H+ (R06927, EC 1.1.1.1). Catalysed by alcohol dehydrogenase, propanol-preferring: adh1, adh2.
